# Complement and coagulation cascades - Petaurus breviceps papuanus (sugar glider)
KEGG pathway pbrv04610
Organism: Petaurus breviceps papuanus (sugar glider) (Eukaryotes > Animals > Mammals > other Metatheria)
The steps and any description are KEGG's general ones. This genome's genes are matched to them by orthology.
Class: Organismal Systems > Immune system

[Interactions and regulation (reference wiring, genes placed by orthology)]
  F7 activates Coagulation factor VIIa.
  C3 activates Complement C3(H2O).
  The complex of Complement C3(H2O) + CFD activates Complement C3(H2O)/Complement factor Bb.
  Complement C3(H2O)/Complement factor Bb activates C3.
  C3 activates Complement component 3b.
  SERPINC1/138174066 [SERPINA5] inhibits Coagulation factor IXa.
  The complex of Coagulation factor IXa + Coagulation factor VIIIa activates F10.
  F10 activates Coagulation factor Xa.
  The complex of VWF + F8 activates Coagulation factor VIIIa.
  SERPINC1/SERPING1 inhibits Coagulation factor XIa, Coagulation factor XIIa and Plasma kallikrein.
  Plasma kallikrein activates F12, KNG1 and PLG.
  F12 activates Coagulation factor XIIa.
  KNG1 activates Bradykinin.
  Bradykinin activates BDKRB1/BDKRB2.
  PLG activates Plasmin.
  Plasmin activates C3 and C5.
  C3 activates C3a anaphylatoxin.
  C3a anaphylatoxin activates C3AR1.
  C5 activates Complement component 5b and C5a anaphylatoxin.
  C5a anaphylatoxin activates C5AR1.
  Coagulation factor XIa activates F9/138145272 [F9].
  F9/138145272 [F9] activates Coagulation factor IXa.
  SERPING1 inhibits C1QC/C1R/C1S and MASP1/MASP2.
  C1QC/C1R/C1S activates 138149984 [C4] and C2.
  138149984 [C4] activates Complement component 4b/Complement component 2a.
  Complement component 4b/Complement component 2a activates C3.
  C2 activates Complement component 4b/Complement component 2a.
  MASP1/MASP2 activates 138149984 [C4] and C2.
  CFD activates the complex of Complement C3(H2O) + CFB.
  TFPI inhibits Coagulation factor VIIa and Coagulation factor Xa.
  The complex of F3 + Coagulation factor VIIa activates F10.
  The complex of Coagulation factor Xa + Coagulation factor Va activates F2.
  F2 activates Thrombin.
  Thrombin activates FGA/FGB/FGG, F13A1/F13B, F2R, F2RL2/F2RL3, CPB2, C3 and C5.
  F13A1/F13B activates Coagulation factor XIIIa.
  CPB2 inhibits Plasmin.
  FGA/FGB/FGG activates Fibrin.
  F5 activates Coagulation factor Va.
  138174066 [SERPINA5] inhibits APC.
  APC inhibits SERPINE1/SERPINE2/138174066 [SERPINA5].
  APC activates F2R.
  SERPINE1/SERPINE2/138174066 [SERPINA5] inhibits PLAT and PLAU.
  PLAU activates PLG and PLAUR.
  PLAT activates PLG.
  The complex of Complement component 3b + CFD activates Complement component 3b/Complement factor Bb.
  Complement component 3b/Complement factor Bb activates C3.
  CFD activates the complex of Complement component 3b + CFB.
  CFHR2 inhibits 138151035 [CFH].
  SERPINC1/138174066 [SERPINA5] inhibits Coagulation factor Xa.
  The complex of Thrombin + THBD + PROCR activates PROC.
  PROC activates APC.
  The complex of APC + PROS1 inhibits Coagulation factor Va and Coagulation factor VIIIa.
  A2M inhibits PLAU.
  SERPING1/138174107 [SERPINA1] inhibits PLAU.
  The complex of C4BPA/138151226 [CD46] + CFI activates Complement component 4b.
  Complement component 4b/Complement component 2a/Complement component 3b activates C5.
  Complement component 3b/Complement factor Bb activates C5.
  The complex of CFI + 138151035 [CFH]/138151226 [CD46] activates Complement component 3b.
  Complement component 3b activates VSIG4.
  SERPINC1 group (SERPINC1, SERPIND1, SERPINE2, 138174066 [SERPINA5]) inhibits Thrombin.
  A2M inhibits Thrombin.
  A2M inhibits Plasmin.
  SERPINE2/SERPING1/138174107 [SERPINA1] inhibits Plasmin.
  CD59 inhibits Complement component 5b.
  CFI activates Complement iC3b.
  Complement iC3b activates VSIG4, 138151258 [CR2], ITGB2/138158899 [ITGAM] and ITGB2/138158898 [ITGAX].
  Complement component 3d activates 138151258 [CR2].
  CLU inhibits Complement component 5b.
  VTN inhibits the complex of C6 group (C6, C7, C8G, C9, 138164806 [C8A]) + Complement component 5b.

[Genes]
  CPB2 (138146767): carboxypeptidase B2 [K01300; EC 3.4.17.20]
  F2 (138163692): coagulation factor II (thrombin) [K01313; EC 3.4.21.5]
  F10 (138165762): coagulation factor X [K01314; EC 3.4.21.6]
  PLG (138147797): plasminogen [K01315; EC 3.4.21.7]
  F7 (138165672): coagulation factor VII [K01320; EC 3.4.21.21]
  138145272: coagulation factor IX (Christmas factor) [K01321; EC 3.4.21.22]
  F9 (138150709): coagulation factor IX (Christmas factor) [K01321; EC 3.4.21.22]
  F12 (138153395): coagulation factor XII (Hageman factor) [K01328; EC 3.4.21.38]
  C1R (138171965): complement component 1, r subcomponent [K01330; EC 3.4.21.41]
  C1S (138171967): complement component 1, s subcomponent [K01331; EC 3.4.21.42]
  C2 (138149989): complement component 2 [K01332; EC 3.4.21.43]
  CFI (138166655): complement factor I [K01333; EC 3.4.21.45]
  CFD (138172324): complement factor D [K01334; EC 3.4.21.46]
  CFB (138149990): complement factor B [K01335; EC 3.4.21.47]
  PLAT (138152085): tissue plasminogen activator [K01343; EC 3.4.21.68]
  PROC (138145234): protein C (activated) [K01344; EC 3.4.21.69]
  PLAU (138146409): urokinase plasminogen activator [K01348; EC 3.4.21.73]
  KNG1 (138157838): kininogen [K03898]
  F8 (138142660): coagulation factor VIII [K03899]
  VWF (138175631): von Willebrand factor [K03900]
  F3 (138142327): coagulation factor III (tissue factor) [K03901]
  F5 (138166253): coagulation factor V (labile factor) [K03902]
  FGA (138174675): fibrinogen alpha chain [K03903]
  FGB (138174844): fibrinogen beta chain [K03904]
  FGG (138174846): fibrinogen gamma chain [K03905]
  F13B (138151039): coagulation factor XIII B polypeptide [K03906]
  THBD (138151931): thrombomodulin [K03907]
  PROS1 (138165596): protein S [K03908]
  TFPI (138143316): tissue factor pathway inhibitor [K03909]
  A2M (138175642): alpha-2-macroglobulin [K03910]
  SERPINC1 (138144209): antithrombin III [K03911]
  SERPIND1 (138171409): heparin cofactor II [K03912]
  138174066: protein C inhibitor [K03913]
  F2R (138167418): coagulation factor II (thrombin) receptor [K03914]
  BDKRB1 (138174058): bradykinin receptor B1 [K03915]
  BDKRB2 (138174086): bradykinin receptor B2 [K03916]
  F13A1 (138173519): coagulation factor XIII A1 polypeptide [K03917; EC 2.3.2.13]
  SERPINE1 (138142212): plasminogen activator inhibitor 1 [K03982]
  138174107: alpha-1-antitrypsin [K03984]
  PLAUR (138161871): plasminogen activator, urokinase receptor [K03985]
  C1QC (138154210): complement C1q subcomponent subunit C [K03988]
  138149984: complement component 4 [K03989]
  C3 (138157361): complement component 3 [K03990]
  MASP1 (138157664): mannan-binding lectin serine protease 1 [K03992; EC 3.4.21.-]
  MASP2 (138153857): mannan-binding lectin serine protease 2 [K03993; EC 3.4.21.104]
  C5 (138150382): complement component 5 [K03994]
  C6 (138167241): complement component 6 [K03995]
  C7 (138167397): complement component 7 [K03996]
  138164806: complement component C8 alpha chain-like [K03997]
  C8G (138176719): complement component 8 subunit gamma [K03999]
  C9 (138167234): complement component 9 [K04000]
  SERPING1 (138176796): C1 inhibitor [K04001]
  C4BPA (138151213): complement component 4 binding protein alpha [K04002]
  138151035: complement factor H [K04004]
  138151257: decay accelerating factor [K04006]
  138151226: membrane cofactor protein [K04007]
  CD59 (138163814): CD59 antigen [K04008]
  C3AR1 (138175646): C3a anaphylatoxin chemotactic receptor [K04009]
  C5AR1 (138161546): C5a anaphylatoxin chemotactic receptor 1 [K04010]
  138151258: complement receptor type 2 [K04012]
  F2RL2 (138167417): coagulation factor II (thrombin) receptor-like 2 [K04235]
  F2RL3 (138172346): coagulation factor II (thrombin) receptor-like 3 [K04236]
  VTN (138162547): vitronectin [K06251]
  138158899: integrin alpha M [K06461]
  138158898: integrin alpha X [K06462]
  ITGB2 (138170803): integrin beta 2 [K06464]
  PROCR (138153563): protein C receptor, endothelial (EPCR) [K06557]
  SERPINE2 (138174334): glia-derived nexin [K16643]
  CLU (138149081): clusterin [K17252]
  VSIG4 (138170977): V-set and immunoglobulin domain-containing protein 4 [K19822]
  CFHR2 (138151037): complement factor H-related protein 1/2/3 [K23815]
  ADTRP (138171722): androgen-dependent TFPI-regulating protein [K29010]
